LPS O-antigen biosynthesis in Pseudomonas trivialis

Class: Bacterial outer membrane biogenesis. Proteins placed by automatic annotation (unreviewed entries).

Member: dTDP-4-dehydrorhamnose reductase (EC 1.1.1.133). Genes: AA957_13015 (A0A0H5AAE3), AA957_17655 (A0A0H5AE07)
  dTDP-beta-L-rhamnose + NADP(+) = dTDP-4-dehydro-beta-L-rhamnose + NADPH + H(+) [RHEA:21796]
